L-leucine biosynthesis in Alistipes communis

Class: Amino-acid biosynthesis. Proteins placed by automatic annotation (unreviewed entries).

Sub-pathway: L-leucine from 3-methyl-2-oxobutanoate
Step 1 of 4: 2-isopropylmalate synthase (EC 2.3.3.13). Genes: leuA (A5CBH24_18210, A0A4Y1WWL9)
  3-methyl-2-oxobutanoate + acetyl-CoA + H2O = (2S)-2-isopropylmalate + CoA + H(+) [RHEA:21524]
Step 2 of 4: 3-isopropylmalate dehydratase (EC 4.2.1.33). Genes: leuD (A5CBH24_18190, A0A3D2BFH4), leuC (A5CBH24_18200, A0A4Y1WUA5)
  (2R,3S)-3-isopropylmalate = (2S)-2-isopropylmalate [RHEA:32287]
Step 3 of 4: 3-isopropylmalate dehydrogenase (EC 1.1.1.85). Genes: leuB (A5CBH24_18180, A0A3D3YN03)
  (2R,3S)-3-isopropylmalate + NAD(+) = 4-methyl-2-oxopentanoate + CO2 + NADH [RHEA:32271]
Step 4 of 4: branched-chain-amino-acid transaminase (EC 2.6.1.42). Genes: A5CBH24_11140 (A0A4Y1WRV6)
  L-isoleucine + 2-oxoglutarate = (S)-3-methyl-2-oxopentanoate + L-glutamate [RHEA:24801]
  L-valine + 2-oxoglutarate = 3-methyl-2-oxobutanoate + L-glutamate [RHEA:24813]
  L-leucine + 2-oxoglutarate = 4-methyl-2-oxopentanoate + L-glutamate [RHEA:18321]
